One subsystem of Pseudogracilibacillus_sp__MAG_01__testmultiplegenomes_RAST_fbamodel_SEED_model (TheMEMOLab/SalmonMicrobialGenomeAtlas_SMGA), a genome-scale metabolic model of Pseudogracilibacillus sp.: 3 reactions and 3 genes.
The model file names no subsystems; reactions are grouped by the subsystem or pathway that their identifiers have in BiGG, VMH, KEGG or MetaCyc, so a group may be only a fragment of its pathway.

- ATP + L-Alanine + UDP-MurNAc -> ADP + Phosphate + H+ + UDP-N-acetylmuramoyl-L-alanine in the cytosol_0. UDP-N-acetylmuramate:L-alanine ligase (ADP-forming) (EC 6.3.2.8), encoded by Pseudogracilibacillus_sp._MAG_01__testmultiplegenomes.RAST.CDS.33.
- ATP + D-Glutamate + UDP-N-acetylmuramoyl-L-alanine -> ADP + Phosphate + H+ + UDP-N-acetylmuramoyl-L-alanyl-D-glutamate in the cytosol_0. UDP-N-acetylmuramoyl-L-alanine:D-glutamate ligase(ADP-forming) (EC 6.3.2.9), encoded by Pseudogracilibacillus_sp._MAG_01__testmultiplegenomes.RAST.CDS.1188.
- L-Glutamate <-> D-Glutamate in the cytosol_0. glutamate racemase (EC 5.1.1.3), encoded by Pseudogracilibacillus_sp._MAG_01__testmultiplegenomes.RAST.CDS.1311.

Subsystem: D-Glutamine and D-glutamate metabolism